FMN biosynthesis in Shigella boydii CDC 3083-94

Class: Cofactor biosynthesis. Proteins placed by automatic annotation (unreviewed entries).

Sub-pathway: FMN from riboflavin (ATP route)
Step 1 of 1: riboflavin kinase (EC 2.7.1.26); FAD synthase (EC 2.7.7.2). Genes: ribF (SbBS512_E0029, B2U244)
  riboflavin + ATP = FMN + ADP + H(+) [RHEA:14357]
  FMN + ATP + H(+) = FAD + diphosphate [RHEA:17237]
